MapMan bin: Protein biosynthesis > ribosome biogenesis > rRNA biosynthesis > rRNA transcription > rDNA transcriptional regulator (MAS2)
Species: Coffea canephora
Database: MapMan bin assignment (PLAZA 5.0)
Identifier: 17.1.1.1.3
Parent bin: Protein biosynthesis > ribosome biogenesis > rRNA biosynthesis > rRNA transcription

Genes assigned to this bin (2):
- Cc00_g04130
- Cc01_g10690
